Chlorella Ohadii GEM (fayazsoleymani/c_ohadii_GEM): TCA cycle V (2-oxoglutarate:ferredoxin oxidoreductase)
Organism: Chlorella ohadii
9 reactions and 22 genes.

reaction | equation | compartment | EC | gene rule | PMID
malate synthase A;Malate synthase G GlcB;malate synthase G | acetyl-CoA + glyoxylate + H2O → CoA + (S)-malate + H+ | cytoplasm | 2.3.3.9 | KAI7842679.1 or KAI7842680.1 or KAI7843294.1 or KAI7843295.1 or KAI7843968.1 | -
1-18:3-2-18:2-monogalactosyldiacylglycerol desaturase | 1-18:3-2-18:2-monogalactosyldiacylglycerol + 2 Reduced-ferredoxins + 2 H+ + oxygen → 1-18:3-2-18:3-monogalactosyldiacylglycerol + 2 Oxidized-ferredoxins + 2 H2O | thylakoidPlastid | 1.14.99.35 | KAI7841385.1 | -
acyl-CoA oxidase;fatty-acyl coenzyme A oxidase | cis-5-enoyl-CoA + oxygen → trans-2-cis-5-dienoyl-CoA + hydrogen peroxide | peroxisome | 1.3.3.6 | KAI7838260.1 and KAI7838456.1 and KAI7839891.1 and KAI7841362.1 and KAI7841971.1 | -
glycoprotein endo-alpha-1,2-mannosidase | H2O + GlcMan9GlcNAc2-proteins → D-glucosyl-alpha(1rarr3)- alpha-D-mannose + Man8-GlcNAc2-protein-A123B12 | cytoplasm | 3.2.1.130 | KAI7837064.1 | -
spermidine:eIF5A lysine 4-aminobutyltransferase (propane-1,3-diamine-forming);deoxyhypusine synthase | EIF5A-LYSINE + spermidine → propane-1,3-diamine + CPD-9973 + H+ | cytoplasm | 2.5.1.46 | KAI7843986.1 | -
tRXN_C05759_mi_ch | 3-Oxotetradecanoyl-[acp] [mitochondrion] → 3-Oxotetradecanoyl-[acp] [chloroplast] | several | - | - | -
tRXN_GLYCEROL-3P_mi_ch | sn-glycerol 3-phosphate [mitochondrion] → sn-glycerol 3-phosphate [chloroplast] | several | - | - | - Closed in the default model.
3oxoacyl-acp synthase (c18:0) | Malonyl-[acyl-carrier protein] + hexadecanoyl-acp → 3-oxo-stearoyl-ACPs + Acyl-carrier protein + CO2 | cytoplasm | - | KAI7840743.1 or (KAI7839836.1 and KAI7841988.1) or KAI7838733.1 or KAI7840744.1 or KAI7836640.1 or KAI7844434.1 | - Closed in the default model.
serine hydroxymethyltransferase;5,10-methylenetetrahydrofolate:glycine hydroxymethyltransferase_cytoplasm | L-serine + THF-GLU-N → glycine + METHYLENE-THF-GLU-N + H2O | cytoplasm | - | KAI7836287.1 or KAI7844416.1 | - Closed in the default model.

Genes: KAI7842679.1, KAI7842680.1, KAI7843294.1, KAI7843295.1, KAI7843968.1, KAI7841385.1, KAI7838260.1, KAI7838456.1, KAI7839891.1, KAI7841362.1, KAI7841971.1, KAI7837064.1, KAI7843986.1, KAI7840743.1, KAI7839836.1, KAI7841988.1, KAI7838733.1, KAI7840744.1, KAI7836640.1, KAI7844434.1, KAI7836287.1, KAI7844416.1